Lipopolysaccharide biosynthesis - Marinobacter salinus
KEGG pathway msq00540
Organism: Marinobacter salinus (Prokaryotes > Bacteria > other Gammaproteobacteria > Marinobacter)
Genes are placed on KEGG's reference pathway by orthology. The organism may not use every step.
Class: Metabolism > Glycan biosynthesis and metabolism

Lipopolysaccharide (LPS) is the major component of the outer membrane of Gram-negative bacteria consisting of three domains: a hydrophobic anchor called lipid A, a non-repeating core oligosaccharide (OS) and a repetitive glycan polymer called O-antigen or O-polysaccharide (O-PS). The enzymes for the biosynthesis of lipid A are well conserved among Gram-negative bacterial species. The core OS connecting lipid A with O-antigen is divided into inner and outer parts. Five core types, K-12 and R1-R4, are identified in Escherichia coli, with the common inner part composed of Kdo (ketodeoxyoctulosonic acid) and Hep (heptose) residues and the outer part made of various sugar residues. O-antigen is the most variable part used for serotyping of pathogenic Escherichia coli, where about 170 types are known. All three domains are involved in toxicity, pathogenicity, antimicrobial resistance and other activities.

## KDO2-lipid A biosynthesis, Raetz pathway, LpxL-LpxM type (module M00060, partly present)
(1) UDP-N-acetyl-alpha-D-glucosamine => UDP-3-O-(3-hydroxytetradecanoyl)-N-acetylglucosamine. (3R)-3-Hydroxytetradecanoyl-[acyl-carrier protein] + UDP-N-acetyl-alpha-D-glucosamine <=> Acyl-carrier protein + UDP-3-O-(3-hydroxytetradecanoyl)-N-acetylglucosamine (R04567, EC 2.3.1.129). Catalysed by UDP-N-acetylglucosamine acyltransferase: BKP64_08530.
(2) UDP-3-O-(3-hydroxytetradecanoyl)-N-acetylglucosamine => UDP-3-O-(3-hydroxytetradecanoyl)-D-glucosamine. UDP-3-O-(3-hydroxytetradecanoyl)-N-acetylglucosamine + H2O <=> UDP-3-O-(3-hydroxytetradecanoyl)-D-glucosamine + Acetate (R04587, EC 3.5.1.108). Catalysed by UDP-3-O-[3-hydroxymyristoyl] N-acetylglucosamine deacetylase: BKP64_11480.
(3) UDP-3-O-(3-hydroxytetradecanoyl)-D-glucosamine => UDP-2,3-bis(3-hydroxytetradecanoyl)glucosamine. UDP-3-O-(3-hydroxytetradecanoyl)-D-glucosamine + (3R)-3-Hydroxytetradecanoyl-[acyl-carrier protein] <=> UDP-2,3-bis(3-hydroxytetradecanoyl)glucosamine + Acyl-carrier protein (R04550, EC 2.3.1.191). Catalysed by UDP-3-O-[3-hydroxymyristoyl] glucosamine N-acyltransferase: BKP64_08540.
(4) UDP-2,3-bis(3-hydroxytetradecanoyl)glucosamine => Lipid X. UDP-2,3-bis(3-hydroxytetradecanoyl)glucosamine + H2O <=> UMP + Lipid X (R04549, EC 3.6.1.54). Catalysed by UDP-2,3-diacylglucosamine hydrolase: BKP64_03495.
(5) UDP-2,3-bis(3-hydroxytetradecanoyl)glucosamine + Lipid X => Lipid A disaccharide. UDP-2,3-bis(3-hydroxytetradecanoyl)glucosamine + Lipid X <=> UDP + Lipid A disaccharide (R04606, EC 2.4.1.182). Catalysed by lipid-A-disaccharide synthase: BKP64_08525.
(6) Lipid A disaccharide => 2,3,2'3'-Tetrakis(3-hydroxytetradecanoyl)-D-glucosaminyl-1,6-beta-D-glucosamine 1,4'-bisphosphate. ATP + Lipid A disaccharide <=> ADP + 2,3,2'3'-Tetrakis(3-hydroxytetradecanoyl)-D-glucosaminyl-1,6-beta-D-glucosamine 1,4'-bisphosphate (R04657, EC 2.7.1.130). Catalysed by tetraacyldisaccharide 4'-kinase: BKP64_04090.
(7) 2,3,2'3'-Tetrakis(3-hydroxytetradecanoyl)-D-glucosaminyl-1,6-beta-D-glucosamine 1,4'-bisphosphate => 3-Deoxy-D-manno-octulosonyl-lipid IV(A). 2,3,2'3'-Tetrakis(3-hydroxytetradecanoyl)-D-glucosaminyl-1,6-beta-D-glucosamine 1,4'-bisphosphate + CMP-3-deoxy-D-manno-octulosonate <=> 3-Deoxy-D-manno-octulosonyl-lipid IV(A) + CMP (R04658, EC 2.4.99.12). Catalysed by 3-deoxy-D-manno-octulosonic-acid transferase: BKP64_12080.
(8) 3-Deoxy-D-manno-octulosonyl-lipid IV(A) => KDO2-lipid IVA. 3-Deoxy-D-manno-octulosonyl-lipid IV(A) + CMP-3-deoxy-D-manno-octulosonate <=> KDO2-lipid IVA + CMP (R05074, EC 2.4.99.13). Catalysed by 3-deoxy-D-manno-octulosonic-acid transferase: BKP64_12080.
(9) KDO2-lipid IVA => Lauroyl-KDO2-lipid IV(A). Dodecanoyl-[acyl-carrier protein] + KDO2-lipid IVA <=> Lauroyl-KDO2-lipid IV(A) + Acyl-carrier protein (R05146, EC 2.3.1.241). Catalysed by Kdo2-lipid IVA lauroyltransferase/acyltransferase: BKP64_15820, BKP64_12115, BKP64_12085.
(10) Lauroyl-KDO2-lipid IV(A) => KDO2-lipid A. Reaction R05075. No gene is listed for this step.

## Further reactions
- 1-Dephospho-KDO2-lipid A => 1-PEtN-KDO2-lipid A. Phosphatidylethanolamine + 1-Dephospho-KDO2-lipid A <=> Diacylglycerol + 1-PEtN-KDO2-lipid A (R12202, EC 2.7.8.43). Catalysed by lipid A ethanolaminephosphotransferase: BKP64_15885.
- 3-Deoxy-D-manno-octulosonyl-lipid IV(A) => 4-O-Phospho-alpha-Kdo-(2->6)-lipid IVA. 3-Deoxy-D-manno-octulosonyl-lipid IV(A) + ATP <=> 4-O-Phospho-alpha-Kdo-(2->6)-lipid IVA + ADP (R09767, EC 2.7.1.166). Catalysed by 3-deoxy-D-manno-octulosonic acid kinase: BKP64_12140.
- KDO2-lipid A => KDO2-lipid A 1-(2-aminoethyl diphosphate). Phosphatidylethanolamine + KDO2-lipid A <=> Diacylglycerol + KDO2-lipid A 1-(2-aminoethyl diphosphate) (R11555, EC 2.7.8.43). Catalysed by lipid A ethanolaminephosphotransferase: BKP64_15885.
- KDO2-lipid A 1-(2-aminoethyl diphosphate) => KDO2-lipid A 1,4'-bis(2-aminoethyl diphosphate). Phosphatidylethanolamine + KDO2-lipid A 1-(2-aminoethyl diphosphate) <=> Diacylglycerol + KDO2-lipid A 1,4'-bis(2-aminoethyl diphosphate) (R11557, EC 2.7.8.43). Catalysed by lipid A ethanolaminephosphotransferase: BKP64_15885.
- D-Arabinose 5-phosphate => 3-Deoxy-D-manno-octulosonate 8-phosphate. 3-Deoxy-D-manno-octulosonate 8-phosphate + Orthophosphate <=> Phosphoenolpyruvate + D-Arabinose 5-phosphate + H2O (R03254, EC 2.5.1.55). Catalysed by 2-dehydro-3-deoxyphosphooctonate aldolase (KDO 8-P synthase): BKP64_08090.
- 3-Deoxy-D-manno-octulosonate 8-phosphate => 3-Deoxy-D-manno-octulosonate. 3-Deoxy-D-manno-octulosonate 8-phosphate + H2O <=> 3-Deoxy-D-manno-octulosonate + Orthophosphate (R03350, EC 3.1.3.45). Catalysed by 3-deoxy-D-manno-octulosonate 8-phosphate phosphatase (KDO 8-P phosphatase): BKP64_02230.
- 3-Deoxy-D-manno-octulosonate => CMP-3-deoxy-D-manno-octulosonate. CTP + 3-Deoxy-D-manno-octulosonate <=> Diphosphate + CMP-3-deoxy-D-manno-octulosonate (R03351, EC 2.7.7.38). Catalysed by 3-deoxy-manno-octulosonate cytidylyltransferase (CMP-KDO synthetase): BKP64_04100.
- Sedoheptulose 7-phosphate <=> D-glycero-beta-D-manno-Heptose 7-phosphate (R05645, EC 5.3.1.28). Catalysed by D-sedoheptulose 7-phosphate isomerase: BKP64_11580.
- D-glycero-beta-D-manno-Heptose 1,7-bisphosphate => D-glycero-beta-D-manno-Heptose 1-phosphate. D-glycero-beta-D-manno-Heptose 1,7-bisphosphate + H2O <=> D-glycero-beta-D-manno-Heptose 1-phosphate + Orthophosphate (R05647, EC 3.1.3.82). Catalysed by D-glycero-D-manno-heptose 1,7-bisphosphate phosphatase: BKP64_15140.
- Sedoheptulose 7-phosphate <=> D-glycero-alpha-D-manno-Heptose 7-phosphate (R09769, EC 5.3.1.28). Catalysed by D-sedoheptulose 7-phosphate isomerase: BKP64_11580.
- D-glycero-alpha-D-manno-Heptose 1,7-bisphosphate => D-glycero-alpha-D-manno-Heptose 1-phosphate. D-glycero-alpha-D-manno-Heptose 1,7-bisphosphate + H2O <=> D-glycero-alpha-D-manno-Heptose 1-phosphate + Orthophosphate (R09771, EC 3.1.3.83). Catalysed by D-glycero-D-manno-heptose 1,7-bisphosphate phosphatase: BKP64_15140.
- Octadecanoyl-[acyl-carrier protein] + H. pylori KDO2-lipid IVA <=> Stearoyl-KDO2-lipid IVA + Acyl-carrier protein (R12193, EC 2.3.1.-). Catalysed by Kdo2-lipid IVA lauroyltransferase/acyltransferase: BKP64_15820, BKP64_12115, BKP64_12085.
- D-Arabinose 5-phosphate <=> D-Ribulose 5-phosphate (R01530, EC 5.3.1.13). Catalysed by arabinose-5-phosphate isomerase: BKP64_02235.
- 3-Deoxy-D-manno-octulosonyl-lipid IV(A) + CMP-3-deoxy-D-manno-octulosonate <=> Di[3-deoxy-D-manno-octulosonyl]-lipid IV(A) + CMP (R06285, EC 2.4.99.13). Catalysed by 3-deoxy-D-manno-octulosonic-acid transferase: BKP64_12080.

## Other genes on the map
- BKP64_12120: glycosyl transferase [K02847; EC 2.4.99.26]
